Inositol phosphate metabolism - Spirosoma rhododendri
KEGG pathway srho00562
Organism: Spirosoma rhododendri (Prokaryotes > Bacteria > Bacteroidota > Spirosoma)
The steps and any description are KEGG's general ones. This genome's genes are matched to them by orthology.
Class: Metabolism > Carbohydrate metabolism

[Reactions]
- 1D-myo-Inositol 3-phosphate => myo-Inositol. 1D-myo-Inositol 3-phosphate + H2O <=> myo-Inositol + Orthophosphate (R01187, EC 3.1.3.25). Catalysed by myo-inositol-1(or 4)-monophosphatase: HH216_20360.
- 1-Phosphatidyl-D-myo-inositol => Inositol 1-phosphate. 1-Phosphatidyl-D-myo-inositol + H2O <=> Inositol 1-phosphate + 1,2-Diacyl-sn-glycerol (R03332, EC 3.1.4.3). Catalysed by phospholipase C: HH216_12735.
- Inositol 1-phosphate => myo-Inositol. Inositol 1-phosphate + H2O <=> myo-Inositol + Orthophosphate (R01185, EC 3.1.3.25). Catalysed by myo-inositol-1(or 4)-monophosphatase: HH216_20360.
- 2,4,6/3,5-Pentahydroxycyclohexanone <=> 3D-3,5/4-Trihydroxycyclohexane-1,2-dione. 2,4,6/3,5-Pentahydroxycyclohexanone <=> 3D-3,5/4-Trihydroxycyclohexane-1,2-dione + H2O (R02782, EC 4.2.1.44). Catalysed by inosose dehydratase: HH216_11285.
- Glycerone phosphate => D-Glyceraldehyde 3-phosphate. D-Glyceraldehyde 3-phosphate <=> Glycerone phosphate (R01015, EC 5.3.1.1). Catalysed by triosephosphate isomerase (TIM): HH216_07235.
- myo-Inositol => D-Glucuronate. myo-Inositol + Oxygen <=> D-Glucuronate + H2O (R01184, EC 1.13.99.1). Catalysed by inositol oxygenase: HH216_07325.
- myo-Inositol 4-phosphate => myo-Inositol. myo-Inositol 4-phosphate + H2O <=> myo-Inositol + Orthophosphate (R01186, EC 3.1.3.25). Catalysed by myo-inositol-1(or 4)-monophosphatase: HH216_20360.
